A KEGG organism pathway
Organism: Ostreococcus lucimarinus (Eukaryotes > Plants > Green algae > Mamiellophyceae)
Genes are placed on KEGG's reference pathway by orthology. The organism may not use every step.

## Interactions and regulation (reference wiring, genes placed by orthology)
* OSTLU_14089 [YKT6] activates OSTLU_31153 [VTI1]/OSTLU_19130 [VTI1].
* OSTLU_32692 [SFT1] activates the complex of OSTLU_14089 [YKT6] + OSTLU_26300 [GOSR1] + OSTLU_6042 [STX5].
* OSTLU_31951 [BET1] activates the complex of OSTLU_29604 [SEC22] + OSTLU_38773 [GOSR2] + OSTLU_6042 [STX5].
* OSTLU_29604 [SEC22] activates the complex of OSTLU_27584 [SEC20] + OSTLU_33506 [STX18].

## Genes
* OSTLU_27950: predicted protein [K08486]
* OSTLU_5512: predicted protein [K08489]
* OSTLU_6042: predicted protein [K08490]
* OSTLU_33506: predicted protein [K08492]
* OSTLU_31153: predicted protein [K08493]
* OSTLU_19130: predicted protein [K08493]
* OSTLU_26300: predicted protein [K08495]
* OSTLU_38773: predicted protein [K08496]
* OSTLU_27584: predicted protein [K08497]
* OSTLU_34654: predicted protein [K08500]
* OSTLU_31951: predicted protein [K08504]
* OSTLU_32692: predicted protein [K08505]
* OSTLU_45798: predicted protein [K08506]
* OSTLU_14089: predicted protein [K08516]
* OSTLU_29604: predicted protein [K08517]

The pathway described above: SNARE interactions in vesicular transport - Ostreococcus lucimarinus
KEGG pathway olu04130
Class: Genetic Information Processing > Folding, sorting and degradation
